Protoheme biosynthesis in Rugamonas rivuli

Class: Porphyrin-containing compound metabolism. Proteins placed by automatic annotation (unreviewed entries).

Sub-pathway: protoheme from protoporphyrin-IX
Step 1 of 1: protoporphyrin ferrochelatase (EC 4.98.1.1); coproporphyrin ferrochelatase (EC 4.99.1.9). Genes: hemH (GEV01_26380, A0A843SID9)
  heme b + 2 H(+) = protoporphyrin IX + Fe(2+) [RHEA:22584]
  Fe-coproporphyrin III + 2 H(+) = coproporphyrin III + Fe(2+) [RHEA:49572]

Not placed at a step:
Other members. Genes: GEV01_20890 (A0A843SFM3)
